One subsystem of EMBL GEMs Atopococcus tabaci DSM 17538, a genome-scale metabolic model of Atopococcus tabaci DSM 17538: 6 reactions and 5 genes.
The model file names no subsystems; reactions are grouped by the subsystem or pathway that their identifiers have in BiGG, VMH, KEGG or MetaCyc, so a group may be only a fragment of its pathway.

1. Dihydrofolate reductase
   7,8-Dihydrofolate + Nicotinamide adenine dinucleotide phosphate <=> Nicotinamide adenine dinucleotide phosphate - reduced + Folate  (cytosol)
   Genes: WP_028273102.1

2. Formate-tetrahydrofolate ligase, EC 6.3.4.3
   ATP + Formate + 5,6,7,8-Tetrahydrofolate => 10-Formyltetrahydrofolate + ADP + Phosphate  (cytosol)
   Genes: WP_028273671.1 or WP_028273672.1

3. Methenyltetrahydrofolate cyclohydrolase, EC 3.5.4.9
   H2O + 5,10-Methenyltetrahydrofolate <=> 10-Formyltetrahydrofolate + H+  (cytosol)
   Genes: WP_028273672.1 or WP_051258405.1

4. Glycolaldehyde dehydrogenase, EC 1.2.1.21
   Glycolaldehyde + H2O + Nicotinamide adenine dinucleotide => Glycolate + 2 H+ + Nicotinamide adenine dinucleotide - reduced  (cytosol)
   Genes: WP_084172170.1

5. Methylenetetrahydrofolate dehydrogenase (NADP), EC 1.5.1.5
   5,10-Methylenetetrahydrofolate + Nicotinamide adenine dinucleotide phosphate <=> 5,10-Methenyltetrahydrofolate + Nicotinamide adenine dinucleotide phosphate - reduced  (cytosol)
   Genes: WP_028273672.1

6. Methylenetetrahydrofolate dehydrogenase  NAD, EC 1.5.1.15
   5,10-Methylenetetrahydrofolate + Nicotinamide adenine dinucleotide => 5,10-Methenyltetrahydrofolate + Nicotinamide adenine dinucleotide - reduced  (cytosol)
   Genes: WP_028273672.1

Genes: WP_028273102.1, WP_028273671.1, WP_028273672.1, WP_084172170.1, WP_051258405.1

Subsystem: Folate Metabolism